Degradation of CDH1

Organism: Canis familiaris
Source: Reactome R-CFA-9766229

Inferred computationally, by protein orthology, from the curated human pathway; names of forms and residue numbers follow that pathway's proteins.

References, PMID: 25086032, 25253721, 22693575, 16751808, 38045551, 16980628, 11836526, 26280083, 18057010, 32805084, 22715382, 29356040, 19711372, 31337857

Parent pathway: Regulation of CDH1 Function

Steps in order:

1. CDH1 is phosphorylated on tyrosine residues
Inputs: 10 ATP [cytosol] + Man,Man9GlucNAc2,p-3S-CDH1:CTNNB1,JUP:CTNNA1:CTNND1 [plasma membrane]
Outputs: p-Y-CTNNB1,p-Y-JUP [cytosol] + 2 CTNNA1 [cytosol] + Man,Man9GlucNAc2,p-3S,2Y-CDH1:p-Y-CTNND1 [plasma membrane] + 10 ADP [cytosol]
Enzyme or catalyst: MyrG-p-Y419-SRC,MyrG-p-Y420-FYN [plasma membrane], protein tyrosine kinase activity (active unit: phospho-SRC {N-myristoylglycine at 2, O4'-phospho-L-tyrosine at 419}, phospho-FYN {N-myristoylglycine at 2, O4'-phospho-L-tyrosine at 420}) (EC 2.7.10.2)
Inhibited by: RACK1 [cytosol]
Where:
  Man,Man9GlucNAc2,p-3S-CDH1:CTNNB1,JUP:CTNNA1:CTNND1 = any of Man,Man9GlucNAc2,p-3S-CDH1:JUP:CTNNA1:CTNND1, Man,Man9GlucNAc2,p-3S-CDH1:CTNNB1:CTNNA1:CTNND1
  Man,Man9GlucNAc2,p-3S-CDH1:JUP:CTNNA1:CTNND1 = complex of CTNND1, Man,Man9GlucNAc2,p-3S-CDH1:JUP:CTNNA1
  Man,Man9GlucNAc2,p-3S-CDH1:JUP:CTNNA1 = complex of Man,Man9GlucNAc2,p-3S-CDH1:JUP, CTNNA1
  Man,Man9GlucNAc2,p-3S-CDH1:JUP = complex of Homologues of Man,Man9GlucNAc2,p-3S-CDH1, JUP
  Homologues of Man,Man9GlucNAc2,p-3S-CDH1 = any of phospho-CDH1(155-882) {N4-(N-acetylamino)glucosyl-L-asparagine at 558, N4-(N-acetylamino)glucosyl-L-asparagine at 570, N4-(N-acetylamino)glucosyl-L-asparagine at 622, N4-(N-acetylamino)glucosyl-L-asparagine at 637, O-mannosyl-L-serine at 280, O-mannosyl-L-threonine at 285, O-mannosyl-L-threonine at 358, O-mannosyl-L-threonine at 470, O-mannosyl-L-threonine at 472, O-mannosyl-L-threonine at 509, O-mannosyl-L-threonine at 576, O-mannosyl-L-threonine at 578, O-mannosyl-L-threonine at 580, O-phospho-L-serine at 838, O-phospho-L-serine at 851, O-phospho-L-serine at 853}, phospho-Man,Man9GlucNAc2,p-3S-CDH1
  phospho-Man,Man9GlucNAc2,p-3S-CDH1: with N4-(N-acetylamino)glucosyl-L-asparagine at 558, N4-(N-acetylamino)glucosyl-L-asparagine at 570, N4-(N-acetylamino)glucosyl-L-asparagine at 622, N4-(N-acetylamino)glucosyl-L-asparagine at 637, O-mannosyl-L-serine at 280, O-mannosyl-L-threonine at 285, O-mannosyl-L-threonine at 358, O-mannosyl-L-threonine at 470, O-mannosyl-L-threonine at 472, O-mannosyl-L-threonine at 509, O-mannosyl-L-threonine at 576, O-mannosyl-L-threonine at 578, O-mannosyl-L-threonine at 580, O-phospho-L-serine at 838, O-phospho-L-serine at 851, O-phospho-L-serine at 853
  Man,Man9GlucNAc2,p-3S-CDH1:CTNNB1:CTNNA1:CTNND1 = complex of Man,Man9GlucNAc2,p-3S-CDH1:CTNNB1:CTNNA1, CTNND1
  Man,Man9GlucNAc2,p-3S-CDH1:CTNNB1:CTNNA1 = complex of Man,Man9GlucNAc2,p-3S-CDH1:CTNNB1, CTNNA1
  Man,Man9GlucNAc2,p-3S-CDH1:CTNNB1 = complex of Homologues of Man,Man9GlucNAc2,p-3S-CDH1, CTNNB1
  p-Y-CTNNB1,p-Y-JUP = any of p-Y-CTNNB1, p-Y-JUP
  p-Y-CTNNB1: with O4'-phospho-L-tyrosine
  p-Y-JUP: with O4'-phospho-L-tyrosine
  Man,Man9GlucNAc2,p-3S,2Y-CDH1:p-Y-CTNND1 = complex of p-Y-CTNND1, Homologues of Man,Man9GlucNAc2,p-3S,2Y-CDH1
  p-Y-CTNND1: with O4'-phospho-L-tyrosine
  Homologues of Man,Man9GlucNAc2,p-3S,2Y-CDH1 = any of phospho-CDH1(155-882) {N4-(N-acetylamino)glucosyl-L-asparagine at 558, N4-(N-acetylamino)glucosyl-L-asparagine at 570, N4-(N-acetylamino)glucosyl-L-asparagine at 622, N4-(N-acetylamino)glucosyl-L-asparagine at 637, O-mannosyl-L-serine at 280, O-mannosyl-L-threonine at 285, O-mannosyl-L-threonine at 358, O-mannosyl-L-threonine at 470, O-mannosyl-L-threonine at 472, O-mannosyl-L-threonine at 509, O-mannosyl-L-threonine at 576, O-mannosyl-L-threonine at 578, O-mannosyl-L-threonine at 580, O-phospho-L-serine at 838, O-phospho-L-serine at 851, O-phospho-L-serine at 853, O4'-phospho-L-tyrosine at 753, O4'-phospho-L-tyrosine at 754}, phospho-Man,Man9GlucNAc2,p-3S,2Y-CDH1
  phospho-Man,Man9GlucNAc2,p-3S,2Y-CDH1: with N4-(N-acetylamino)glucosyl-L-asparagine at 558, N4-(N-acetylamino)glucosyl-L-asparagine at 570, N4-(N-acetylamino)glucosyl-L-asparagine at 622, N4-(N-acetylamino)glucosyl-L-asparagine at 637, O-mannosyl-L-serine at 280, O-mannosyl-L-threonine at 285, O-mannosyl-L-threonine at 358, O-mannosyl-L-threonine at 470, O-mannosyl-L-threonine at 472, O-mannosyl-L-threonine at 509, O-mannosyl-L-threonine at 576, O-mannosyl-L-threonine at 578, O-mannosyl-L-threonine at 580, O-phospho-L-serine at 838, O-phospho-L-serine at 851, O-phospho-L-serine at 853, O4'-phospho-L-tyrosine at 753, O4'-phospho-L-tyrosine at 754
  MyrG-p-Y419-SRC,MyrG-p-Y420-FYN = any of phospho-SRC {N-myristoylglycine at 2, O4'-phospho-L-tyrosine at 419}, phospho-FYN {N-myristoylglycine at 2, O4'-phospho-L-tyrosine at 420}
References, PMID: 22252131, 14517306, 21685945, 14996911, 21371426, 11836526, 15601859, 18057010, 11382764, 8425900, 22715382, 29356040, 19711372
Follows, from another pathway: CDH1 associates with CTNND1 (in Regulation of CDH1 Function)
Leads to: step 2

2. CBLL1 binds p-Y-CDH1
Inputs: 2 CBLL1 dimer:Zn2+ [cytosol] + Man,Man9GlucNAc2,p-3S,2Y-CDH1:p-Y-CTNND1 [plasma membrane]
Outputs: 2 CTNND1 [plasma membrane] + 2 CBLL1:p-2Y-CDH1 [plasma membrane]
Where:
  CBLL1 dimer:Zn2+ = complex of Zn2+, 2 CBLL1(1-491)
  CBLL1:p-2Y-CDH1 = complex of CBLL1 dimer:Zn2+, Homologues of Man,Man9GlucNAc2,p-3S,2Y-CDH1
References, PMID: 22252131, 11836526, 18057010, 22715382, 29356040, 19711372, 29472634
Leads to: step 3

3. CBLL1 ubiquitinates CDH1
Inputs: 6 ubiquitin [cytosol] + CBLL1:p-2Y-CDH1 [plasma membrane]
Outputs: CBLL1:PolyUb-p-2Y-CDH1 [plasma membrane]
Enzyme or catalyst: CBLL1:p-2Y-CDH1 [plasma membrane], ubiquitin-protein transferase activity (active unit: CBLL1 dimer:Zn2+) (EC 6.3.2.19)
Where:
  ubiquitin = any of RPS27A(1-76) homologue A0A8I3NUE4, UBA52(1-76) homologue A0A8I3PFZ3, RPS27A(1-76), UBA52(1-76)
  CBLL1:PolyUb-p-2Y-CDH1 = complex of Homologues of PolyUb-K740,K818-CDH1, CBLL1 dimer:Zn2+
  Homologues of PolyUb-K740,K818-CDH1 = any of phospho-CDH1(155-882) {N4-(N-acetylamino)glucosyl-L-asparagine at 558, N4-(N-acetylamino)glucosyl-L-asparagine at 570, N4-(N-acetylamino)glucosyl-L-asparagine at 622, N4-(N-acetylamino)glucosyl-L-asparagine at 637, O-mannosyl-L-serine at 280, O-mannosyl-L-threonine at 285, O-mannosyl-L-threonine at 358, O-mannosyl-L-threonine at 470, O-mannosyl-L-threonine at 472, O-mannosyl-L-threonine at 509, O-mannosyl-L-threonine at 576, O-mannosyl-L-threonine at 578, O-mannosyl-L-threonine at 580, O-phospho-L-serine at 838, O-phospho-L-serine at 851, O-phospho-L-serine at 853, O4'-phospho-L-tyrosine at 753, O4'-phospho-L-tyrosine at 754, ubiquitinylated lysine at 740, ubiquitinylated lysine at 818}, phospho-PolyUb-K740,K818-CDH1
  phospho-PolyUb-K740,K818-CDH1: with N4-(N-acetylamino)glucosyl-L-asparagine at 558, N4-(N-acetylamino)glucosyl-L-asparagine at 570, N4-(N-acetylamino)glucosyl-L-asparagine at 622, N4-(N-acetylamino)glucosyl-L-asparagine at 637, O-mannosyl-L-serine at 280, O-mannosyl-L-threonine at 285, O-mannosyl-L-threonine at 358, O-mannosyl-L-threonine at 470, O-mannosyl-L-threonine at 472, O-mannosyl-L-threonine at 509, O-mannosyl-L-threonine at 576, O-mannosyl-L-threonine at 578, O-mannosyl-L-threonine at 580, O-phospho-L-serine at 838, O-phospho-L-serine at 851, O-phospho-L-serine at 853, O4'-phospho-L-tyrosine at 753, O4'-phospho-L-tyrosine at 754, ubiquitinylated lysine at 740, ubiquitinylated lysine at 818
References, PMID: 11836526, 18057010, 22715382, 29356040, 25253721, 22693575, 19711372
Leads to: step 4

4. Ubiquitinated CDH1 is endocytosed
Inputs: CBLL1:PolyUb-p-2Y-CDH1 [plasma membrane]
Outputs: CBLL1:PolyUb-p-2Y-CDH1 [early endosome membrane]
References, PMID: 11836526, 15601859, 18057010, 22715382, 22693575, 19711372, 16751808
Leads to: step 5

5. Ubiquitinated CDH1 translocates to lysosomes for degradation
Inputs: CBLL1:PolyUb-p-2Y-CDH1 [early endosome membrane]
Outputs: CBLL1:PolyUb-p-2Y-CDH1 [lysosomal membrane]
References, PMID: 15601859, 18057010, 22715382, 29356040, 22693575, 19711372, 16751808
Leads to: step 6

6. Lysosomal degradation of ubiquitinated CDH1
Inputs: CBLL1:PolyUb-p-2Y-CDH1 [lysosomal membrane]
Outputs: CBLL1 dimer:Zn2+ [cytosol]
Enzyme or catalyst: (CTSB,CTSL,CTSS) [lysosomal lumen], peptidase activity (active unit: CTSS, CTSB, CTSL) (EC 3.4)
Where:
  (CTSB,CTSL,CTSS) = any of CTSS, CTSB, CTSL
  CTSB = complex of CTSB(129-333), CTSB(80-126)
  CTSL = complex of CTSL3(292-333), CTSL3(114-288)
References, PMID: 15601859, 18057010, 22715382, 29356040, 25253721, 22693575, 16481467, 19711372

7. MDM2 binds CDH1
Inputs: Man,Man9GlucNAc2,p-3S-CDH1:CTNNB1,JUP [plasma membrane] + 2 MDM2 [cytosol]
Outputs: 2 CDH1:MDM2 [plasma membrane]
Activators (+): MTBP [nucleoplasm]
Inhibited by: BANP [cytosol]
Where:
  Man,Man9GlucNAc2,p-3S-CDH1:CTNNB1,JUP = any of Man,Man9GlucNAc2,p-3S-CDH1:CTNNB1, Man,Man9GlucNAc2,p-3S-CDH1:JUP
  CDH1:MDM2 = complex of Homologues of Man,Man9GlucNAc2,p-3S-CDH1, MDM2
References, PMID: 16980628, 25086032, 26280083, 32805084, 28495876, 31337857
Follows, from another pathway: CDH1 translocates to the plasma membrane (in Regulation of CDH1 posttranslational processing and trafficking to plasma membrane)
Leads to: step 8

8. MDM2 mediates CDH1 ubiquitination
Inputs: CDH1:MDM2 [plasma membrane] + 3 ubiquitin [cytosol]
Outputs: PolyUbK48-CDH1:MDM2 [plasma membrane]
Enzyme or catalyst: CDH1:MDM2 [plasma membrane], ubiquitin-protein transferase activity (active unit: MDM2) (EC 6.3.2.19)
Where:
  PolyUbK48-CDH1:MDM2 = complex of Homologues of PolyUbK48-CDH1, MDM2
  Homologues of PolyUbK48-CDH1 = any of phospho-CDH1(155-882) {N4-(N-acetylamino)glucosyl-L-asparagine at 558, N4-(N-acetylamino)glucosyl-L-asparagine at 570, N4-(N-acetylamino)glucosyl-L-asparagine at 622, N4-(N-acetylamino)glucosyl-L-asparagine at 637, O-mannosyl-L-serine at 280, O-mannosyl-L-threonine at 285, O-mannosyl-L-threonine at 358, O-mannosyl-L-threonine at 470, O-mannosyl-L-threonine at 472, O-mannosyl-L-threonine at 509, O-mannosyl-L-threonine at 576, O-mannosyl-L-threonine at 578, O-mannosyl-L-threonine at 580, O-phospho-L-serine at 838, O-phospho-L-serine at 851, O-phospho-L-serine at 853, ubiquitinylated lysine}, phospho-PolyUbK48-CDH1
  phospho-PolyUbK48-CDH1: with N4-(N-acetylamino)glucosyl-L-asparagine at 558, N4-(N-acetylamino)glucosyl-L-asparagine at 570, N4-(N-acetylamino)glucosyl-L-asparagine at 622, N4-(N-acetylamino)glucosyl-L-asparagine at 637, O-mannosyl-L-serine at 280, O-mannosyl-L-threonine at 285, O-mannosyl-L-threonine at 358, O-mannosyl-L-threonine at 470, O-mannosyl-L-threonine at 472, O-mannosyl-L-threonine at 509, O-mannosyl-L-threonine at 576, O-mannosyl-L-threonine at 578, O-mannosyl-L-threonine at 580, O-phospho-L-serine at 838, O-phospho-L-serine at 851, O-phospho-L-serine at 853, ubiquitinylated lysine
References, PMID: 16980628, 25086032, 32805084, 31337857
Leads to: step 9

9. The complex of MDM2 and CDH1 translocates to early endosomes
Inputs: PolyUbK48-CDH1:MDM2 [plasma membrane]
Outputs: PolyUbK48-CDH1:MDM2 [early endosome membrane]
Activators (+): DNM2 (QTRT1) [plasma membrane] | EPS15 [cytosol]
References, PMID: 16980628
Leads to: step 10

10. Proteasome-dependent degradation of ubiquitinated CDH1
Inputs: PolyUbK48-CDH1:MDM2 [early endosome membrane]
Outputs: ubiquitin [cytosol] + MDM2 [cytosol]
Enzyme or catalyst: 26S proteasome [cytosol], endopeptidase activity
Where:
  26S proteasome = complex of 19S regulatory particle, 20S core particle
  19S regulatory particle = complex of 19S RP lid, 19S RP base
  19S RP lid = complex of 19S RP lid particle 2, PSMD8
  19S RP lid particle 2 = complex of 19S RP Lid Module 1, 19S RP lid particle 3
  19S RP Lid Module 1 = complex of PSMD7:PSMD12:PSMD13:PSMD14, PSMD11
  PSMD7:PSMD12:PSMD13:PSMD14 = complex of Ghost homologue of PSMD14, PSMD7, PSMD13, PSMD12
  19S RP lid particle 3 = complex of PSMD6, Ghost homologue of SEM1, PSMD3
  19S RP base = complex of PSMC2:PSMC1:PSMD2, PSMC4:PSMC5, PSMD1, ADRM1, PSMC3:PSMC6
  PSMC2:PSMC1:PSMD2 = complex of PSMD2, PSMC2:PSMC1
  PSMC2:PSMC1 = complex of PSMC2, Homologues of PSMC1
  Homologues of PSMC1 = any of PSMC1, A0A8I3P6M7
  PSMC4:PSMC5 = complex of PSMC5, PSMC4
  PSMC3:PSMC6 = complex of PSMC6, PSMC3
  20S core particle = complex of 2 20S CP inner ring, 2 20S CP outer ring
  20S CP inner ring = complex of PSMB7(44-277), PSMB1(29-241), PSMB3, PSMB6(35-239), Ghost homologue of PSMB4, PSMB5(60-263), PSMB2
  20S CP outer ring = complex of PSMA5, PSMA2, PSMA1, Homologues of PSMA6, PSMA7, PSMA4, PSMA3
  Homologues of PSMA6 = any of PSMA6 (LOC100686569), A0A8I3PJW0
References, PMID: 16980628, 25086032

Participating genes (52): A0A8I3NUE4, A0A8I3P6M7, A0A8I3PFZ3, A0A8I3PJW0, ADRM1, BANP, CBLL1, CDH1, CTNNA1, CTNNB1, CTNND1, CTSB, CTSL3, CTSS, EPS15, FYN, JUP, LOC100686569, MDM2, MTBP, PSMA1, PSMA2, PSMA3, PSMA4, PSMA5, PSMA7, PSMB1, PSMB2, PSMB3, PSMB5, PSMB6, PSMB7, PSMC1, PSMC2, PSMC3, PSMC4, PSMC5, PSMC6, PSMD1, PSMD11, PSMD12, PSMD13, PSMD2, PSMD3, PSMD6, PSMD7, PSMD8, QTRT1, RACK1, RPS27A, SRC, UBA52